Organism: Bradyrhizobium valentinum. Proteins placed by automatic annotation (unreviewed entries).

Sub-pathway: IMP from 5-formamido-1-(5-phospho-D-ribosyl)imidazole-4-carboxamide
Step 1 of 1: IMP cyclohydrolase (EC 3.5.4.10); phosphoribosylaminoimidazolecarboxamide formyltransferase (EC 2.1.2.3). Genes: purH (CP49_41495, A0A0R3KK37)
  IMP + H2O = 5-formamido-1-(5-phospho-D-ribosyl)imidazole-4-carboxamide [RHEA:18445]
  (6R)-10-formyltetrahydrofolate + 5-amino-1-(5-phospho-beta-D-ribosyl)imidazole-4-carboxamide = 5-formamido-1-(5-phospho-D-ribosyl)imidazole-4-carboxamide + (6S)-5,6,7,8-tetrahydrofolate [RHEA:22192]

Sub-pathway: N(1)-(5-phospho-D-ribosyl)glycinamide from 5-phospho-alpha-D-ribose 1-diphosphate
Step 1 of 2: amidophosphoribosyltransferase (EC 2.4.2.14). Genes: purF (CP49_03305, A0A0R3LK87)
  5-phospho-beta-D-ribosylamine + L-glutamate + diphosphate = 5-phospho-alpha-D-ribose 1-diphosphate + L-glutamine + H2O [RHEA:14905]
Step 2 of 2: phosphoribosylamine--glycine ligase (EC 6.3.4.13). Genes: purD (CP49_26540, A0A0R3LXF2)
  5-phospho-beta-D-ribosylamine + glycine + ATP = N(1)-(5-phospho-beta-D-ribosyl)glycinamide + ADP + phosphate + H(+) [RHEA:17453]

Sub-pathway: N(2)-formyl-N(1)-(5-phospho-D-ribosyl)glycinamide from N(1)-(5-phospho-D-ribosyl)glycinamide (10-formyl THF route)
Step 1 of 1: phosphoribosylglycinamide formyltransferase 1 (EC 2.1.2.2). Genes: purN (CP49_02885, A0A0R3L062)
  N(1)-(5-phospho-beta-D-ribosyl)glycinamide + (6R)-10-formyltetrahydrofolate = N(2)-formyl-N(1)-(5-phospho-beta-D-ribosyl)glycinamide + (6S)-5,6,7,8-tetrahydrofolate + H(+) [RHEA:15053]

Sub-pathway: 5-amino-1-(5-phospho-D-ribosyl)imidazole from N(2)-formyl-N(1)-(5-phospho-D-ribosyl)glycinamide
Step 1 of 2: phosphoribosylformylglycinamidine synthase (EC 6.3.5.3). Genes: purS (CP49_22260, A0A0R3L989), purL (CP49_22225, A0A0R3M0F8)
  N(2)-formyl-N(1)-(5-phospho-beta-D-ribosyl)glycinamide + L-glutamine + ATP + H2O = 2-formamido-N(1)-(5-O-phospho-beta-D-ribosyl)acetamidine + L-glutamate + ADP + phosphate + H(+) [RHEA:17129]
Step 1 of 2: phosphoribosylformylglycinamidine synthase (EC 6.3.5.3); glutaminase (EC 3.5.1.2). Genes: purQ (CP49_22250, A0A0R3M6B7)
  N(2)-formyl-N(1)-(5-phospho-beta-D-ribosyl)glycinamide + L-glutamine + ATP + H2O = 2-formamido-N(1)-(5-O-phospho-beta-D-ribosyl)acetamidine + L-glutamate + ADP + phosphate + H(+) [RHEA:17129]
  L-glutamine + H2O = L-glutamate + NH4(+) [RHEA:15889]
Step 2 of 2: phosphoribosylformylglycinamidine cyclo-ligase (EC 6.3.3.1). Genes: purM (CP49_02890, A0A0R3LC32)
  2-formamido-N(1)-(5-O-phospho-beta-D-ribosyl)acetamidine + ATP = 5-amino-1-(5-phospho-beta-D-ribosyl)imidazole + ADP + phosphate + H(+) [RHEA:23032]

Sub-pathway: 5-amino-1-(5-phospho-D-ribosyl)imidazole-4-carboxylate from 5-amino-1-(5-phospho-D-ribosyl)imidazole (N5-CAIR route)
Step 1 of 2: 5-(carboxyamino)imidazole ribonucleotide synthase (EC 6.3.4.18). Genes: purK (CP49_15585, A0A0R3LIP1)
  5-amino-1-(5-phospho-beta-D-ribosyl)imidazole + hydrogencarbonate + ATP = 5-carboxyamino-1-(5-phospho-D-ribosyl)imidazole + ADP + phosphate + 2 H(+) [RHEA:19317]
Step 2 of 2: 5-(carboxyamino)imidazole ribonucleotide mutase (EC 5.4.99.18). Genes: purE (CP49_15590, A0A0R3LAL6)
  5-carboxyamino-1-(5-phospho-D-ribosyl)imidazole + H(+) = 5-amino-1-(5-phospho-D-ribosyl)imidazole-4-carboxylate [RHEA:13193]

Sub-pathway: 5-amino-1-(5-phospho-D-ribosyl)imidazole-4-carboxamide from 5-amino-1-(5-phospho-D-ribosyl)imidazole-4-carboxylate
Step 1 of 2: phosphoribosylaminoimidazolesuccinocarboxamide synthase (EC 6.3.2.6). Genes: purC (CP49_22265, A0A0R3L0Z9), purC (CP49_33610, A0A0R3L1G9)
  5-amino-1-(5-phospho-D-ribosyl)imidazole-4-carboxylate + L-aspartate + ATP = (2S)-2-[5-amino-1-(5-phospho-beta-D-ribosyl)imidazole-4-carboxamido]succinate + ADP + phosphate + 2 H(+) [RHEA:22628]
Step 2 of 2: adenylosuccinate lyase (EC 4.3.2.2). Genes: CP49_17210 (A0A0R3L433)
  (2S)-2-[5-amino-1-(5-phospho-beta-D-ribosyl)imidazole-4-carboxamido]succinate = 5-amino-1-(5-phospho-beta-D-ribosyl)imidazole-4-carboxamide + fumarate [RHEA:23920]
  N(6)-(1,2-dicarboxyethyl)-AMP = fumarate + AMP [RHEA:16853]

Sub-pathway: formate from 10-formyl-5,6,7,8-tetrahydrofolate
Step 1 of 1: formyltetrahydrofolate deformylase (EC 3.5.1.10). Genes: purU (CP49_26090, A0A0R3KLF9), purU (CP49_10375, A0A0R3KRZ7)
  (6R)-10-formyltetrahydrofolate + H2O = (6S)-5,6,7,8-tetrahydrofolate + formate + H(+) [RHEA:19833]

Pathway: IMP biosynthesis via de novo pathway (purine metabolism) in Bradyrhizobium valentinum.
